Renin secretion - Callithrix jacchus (white-tufted-ear marmoset)
KEGG pathway cjc04924
Organism: Callithrix jacchus (white-tufted-ear marmoset) (Eukaryotes > Animals > Mammals > Primates)
Derived from the reference map by orthology, which does not show that the pathway is active here.
Class: Organismal Systems > Endocrine system

The aspartyl-protease renin is the key regulator of the renin-angiotensin-aldosterone system, which is critically involved in extracellular fluid volume and blood pressure homeostasis of the body. Renin is synthesized, stored in, and released into circulation by the juxtaglomerular (JG) cells of the kidney. Secretion of renin from JG cells at the organ level is controlled by the four main mechanisms: the sympathetic nervous system, the local JG apparatus baroreflex, the macula densa mechanism, and several hormones acting locally within the JG apparatus. Renin secretion at the level of renal JG cells appears to be controlled mainly by classic second messengers, namely cAMP, cGMP, and free cytosolic calcium concentration. While cAMP generally stimulates renin release and the intracellular calcium concentration suppresses the exocytosis of renin, the effects of cGMP in the regulation of the renin system are more complex as it both may stimulate or inhibit renin release.

[Interactions and regulation (reference wiring, genes placed by orthology)]
* L-Adrenaline activates ADRB1/ADRB2/ADRB3.
* ADRB1/ADRB2/ADRB3 activates GNAS/103787209 [GNAS].
* GNAS/103787209 [GNAS] activates ADCY5/ADCY6.
* ADCY5/ADCY6 activates 3',5'-Cyclic AMP.
* 3',5'-Cyclic AMP activates PRKACG group (PRKACG, PRKACB, PRKACA, 100408115 [PKA], 100409206 [PKA], 118151333 [PKA]).
* PRKACG group activates CREB1 and KCNMA1.
* CREB1 induces expression of REN.
* L-Noradrenaline activates ADRB1/ADRB2/ADRB3.
* Prostaglandin E2 activates PTGER2/PTGER4.
* PTGER2/PTGER4 activates GNAS/103787209 [GNAS].
* Adenosine activates ADORA1.
* ADORA1 activates GNAI2/GNAI3/GNAI1.
* GNAI2/GNAI3/GNAI1 inhibits ADCY5/ADCY6.
* ADCYAP1 activates ADCYAP1R1.
* ADCYAP1R1 activates GNAS/103787209 [GNAS].
* AQP1 indirectly activates PTGER2/PTGER4.
* Calcium cation inhibits ADCY5/ADCY6.
* EDN1/EDN2/EDN3 activates EDNRA.
* EDNRA activates GNAQ.
* EDNRA inhibits KCNJ2.
* GNAQ activates PLCB3 group (PLCB3, PLCB2, PLCB1, PLCB4).
* PLCB3 group activates D-myo-Inositol 1,4,5-trisphosphate.
* D-myo-Inositol 1,4,5-trisphosphate activates ITPR1/ITPR2/100390843 [ITPR3].
* AGTR1 activates Angiotensin II.
* AGTR1 activates GNAQ.
* Calcium cation activates PDE1A/PDE1C/PDE1B and CALM1 group (CALM1, CALM2, CALM3, CALML3, CALML6, CALML4, CALML5, 118148021 [CALM]).
* CALM1 group activates PPP3CA group (PPP3CA, PPP3CB, PPP3CC, PPP3R2, PPP3R1).
* Nitric oxide activates GUCY1A1 group (GUCY1A1, GUCY1A2, GUCY1B1, 100390920 [GUCY1B]).
* GUCY1A1 group activates 3',5'-Cyclic GMP.
* 3',5'-Cyclic GMP inhibits PDE3A/PDE3B.
* NPPA activates NPR1.
* NPR1 activates 3',5'-Cyclic GMP.

[Genes]
* ADRB1 (100387664): beta-1 adrenergic receptor [K04141]
* ADRB2 (100414106): beta-2 adrenergic receptor isoform X1 [K04142]
* ADRB3 (100396232): beta-3 adrenergic receptor [K04143]
* ADCYAP1 (100390670): pituitary adenylate cyclase-activating polypeptide isoform X3 [K05262]
* ADCYAP1R1 (100387025): pituitary adenylate cyclase-activating polypeptide type I receptor isoform X1 [K04587]
* AQP1 (103794739): aquaporin-1 [K09864]
* PTGER2 (100394168): prostaglandin E2 receptor EP2 subtype [K04259]
* PTGER4 (100410649): prostaglandin E2 receptor EP4 subtype [K04261]
* GNAS (100408515): guanine nucleotide-binding protein G(s) subunit alpha isoforms XLas isoform X2 [K04632]
* 103787209: guanine nucleotide-binding protein G(s) subunit alpha [K04632]
* ADCY5 (100412782): adenylate cyclase type 5 isoform X1 [K08045; EC 4.6.1.1]
* ADCY6 (100406617): adenylate cyclase type 6 isoform X1 [K08046; EC 4.6.1.1]
* PRKACG (100392123): LOW QUALITY PROTEIN: cAMP-dependent protein kinase catalytic subunit gamma [K04345; EC 2.7.11.11]
* 100408115: cAMP-dependent protein kinase catalytic subunit gamma-like [K04345; EC 2.7.11.11]
* PRKACB (100407692): cAMP-dependent protein kinase catalytic subunit beta isoform X1 [K04345; EC 2.7.11.11]
* PRKACA (100400737): LOW QUALITY PROTEIN: cAMP-dependent protein kinase catalytic subunit alpha [K04345; EC 2.7.11.11]
* 100409206: cAMP-dependent protein kinase catalytic subunit gamma-like [K04345; EC 2.7.11.11]
* 118151333: cAMP-dependent protein kinase catalytic subunit alpha-like [K04345; EC 2.7.11.11]
* CREB1 (100407681): cyclic AMP-responsive element-binding protein 1 isoform X1 [K05870]
* KCNMA1 (100402638): calcium-activated potassium channel subunit alpha-1 isoform X1 [K04936]
* PDE1A (100414522): dual specificity calcium/calmodulin-dependent 3',5'-cyclic nucleotide phosphodiesterase 1A isoform X5 [K13755; EC 3.1.4.17]
* PDE1C (100414296): dual specificity calcium/calmodulin-dependent 3',5'-cyclic nucleotide phosphodiesterase 1C isoform X2 [K13755; EC 3.1.4.17]
* PDE1B (100388587): dual specificity calcium/calmodulin-dependent 3',5'-cyclic nucleotide phosphodiesterase 1B isoform X2 [K13755; EC 3.1.4.17]
* PDE3A (100405271): cGMP-inhibited 3',5'-cyclic phosphodiesterase 3A isoform X1 [K19021; EC 3.1.4.17]
* PDE3B (100393923): cGMP-inhibited 3',5'-cyclic phosphodiesterase 3B isoform X8 [K13296; EC 3.1.4.17]
* REN (100399036): renin [K01380; EC 3.4.23.15]
* ADORA1 (100394821): adenosine receptor A1 isoform X1 [K04265]
* GNAI2 (100404474): guanine nucleotide-binding protein G(i) subunit alpha-2 isoform X1 [K04630]
* GNAI3 (100405745): guanine nucleotide-binding protein G(i) subunit alpha-3 isoform X1 [K04630]
* GNAI1 (100388113): guanine nucleotide-binding protein G(i) subunit alpha-1 [K04630]
* ORAI1 (100400670): calcium release-activated calcium channel protein 1 [K16056]
* CLCA1 (100386069): calcium-activated chloride channel regulator 1 [K05027]
* CLCA2 (100385716): calcium-activated chloride channel regulator 2 [K05028]
* 100393317: calcium-activated chloride channel regulator 1-like isoform X1 [K05030]
* CLCA4 (100386424): calcium-activated chloride channel regulator 4 [K05030]
* CACNA1C (100406735): voltage-dependent L-type calcium channel subunit alpha-1C isoform X36 [K04850]
* CACNA1D (100397940): voltage-dependent L-type calcium channel subunit alpha-1D isoform X11 [K04851]
* CACNA1F (100386041): voltage-dependent L-type calcium channel subunit alpha-1F isoform X1 [K04853]
* CACNA1S (100390112): voltage-dependent L-type calcium channel subunit alpha-1S isoform X1 [K04857]
* KCNJ2 (100398119): inward rectifier potassium channel 2 [K04996]
* EDN1 (100414848): endothelin-1 [K16366]
* EDN2 (100410223): endothelin-2 [K16367]
* EDN3 (100410915): endothelin-3 isoform X1 [K05227]
* EDNRA (100410292): endothelin-1 receptor isoform X1 [K04197]
* AGTR1 (100406419): type-1 angiotensin II receptor [K04166]
* GNAQ (100403006): guanine nucleotide-binding protein G(q) subunit alpha isoform X2 [K04634]
* PLCB3 (100400803): 1-phosphatidylinositol 4,5-bisphosphate phosphodiesterase beta-3 isoform X1 [K05858; EC 3.1.4.11]
* PLCB2 (100386921): 1-phosphatidylinositol 4,5-bisphosphate phosphodiesterase beta-2 isoform X1 [K05858; EC 3.1.4.11]
* PLCB1 (100409716): 1-phosphatidylinositol 4,5-bisphosphate phosphodiesterase beta-1 isoform X1 [K05858; EC 3.1.4.11]
* PLCB4 (100410075): 1-phosphatidylinositol 4,5-bisphosphate phosphodiesterase beta-4 isoform X3 [K05858; EC 3.1.4.11]
* ITPR1 (100385763): inositol 1,4,5-trisphosphate receptor type 1 [K04958]
* ITPR2 (118144170): inositol 1,4,5-trisphosphate receptor type 2 isoform X1 [K04959]
* 100390843: inositol 1,4,5-trisphosphate receptor type 3 isoform X1 [K04960]
* CALM1 (100390180): calmodulin-1 [K02183]
* CALM2 (100386819): calmodulin-2 isoform X2 [K02183]
* CALM3 (100406081): calmodulin-3 [K02183]
* CALML3 (100408289): calmodulin-like protein 3 [K02183]
* CALML6 (100392199): calmodulin-like protein 6 isoform X1 [K02183]
* CALML4 (100396690): calmodulin-like protein 4 isoform X2 [K02183]
* CALML5 (108592443): calmodulin-like protein 5 [K02183]
* 118148021: calmodulin-1-like [K02183]
* PPP3CA (100386369): protein phosphatase 3 catalytic subunit alpha isoform X1 [K04348; EC 3.1.3.16]
* PPP3CB (100387059): serine/threonine-protein phosphatase 2B catalytic subunit beta isoform isoform X4 [K04348; EC 3.1.3.16]
* PPP3CC (100386452): serine/threonine-protein phosphatase 2B catalytic subunit gamma isoform isoform X5 [K04348; EC 3.1.3.16]
* PPP3R2 (100392986): calcineurin subunit B type 2 [K06268]
* PPP3R1 (100388148): calcineurin subunit B type 1 [K06268]
* GUCY1A1 (100396127): guanylate cyclase soluble subunit alpha-1 isoform X2 [K12318; EC 4.6.1.2]
* GUCY1A2 (100387768): guanylate cyclase soluble subunit alpha-2 isoform X2 [K12318; EC 4.6.1.2]
* GUCY1B1 (100395297): guanylate cyclase soluble subunit beta-1 isoform X1 [K12319; EC 4.6.1.2]
* 100390920: LOW QUALITY PROTEIN: guanylate cyclase soluble subunit beta-2-like [K12319; EC 4.6.1.2]
* NPPA (100391353): natriuretic peptides A [K12334]
* NPR1 (100396371): atrial natriuretic peptide receptor 1 isoform X1 [K12323; EC 4.6.1.2]
* PRKG2 (100384937): cGMP-dependent protein kinase 2 isoform X1 [K19477; EC 2.7.11.12]
* CTSB (100389833): cathepsin B isoform X1 [K01363; EC 3.4.22.1]
* AGT (100389395): angiotensinogen precursor [K09821]
* ACE (100408147): angiotensin-converting enzyme isoform X1 [K01283; EC 3.4.15.1]
* 100408518: LOW QUALITY PROTEIN: angiotensin-converting enzyme-like protein Ace3 [K01283; EC 3.4.15.1]

[Compounds on the reference map, across all species]
H2O; ATP; ADP; AMP; Calcium cation; Adenosine; Potassium cation; Nitric oxide; L-Noradrenaline; 3',5'-Cyclic AMP; Prostaglandin E2; Cl-; L-Adrenaline; Angiotensin I; 3',5'-Cyclic GMP; D-myo-Inositol 1,4,5-trisphosphate; Angiotensin II

[Related pathways]
* Calcium signaling pathway; cGMP-PKG signaling pathway; cAMP signaling pathway; Renin-angiotensin system
